A KEGG organism pathway
Organism: Syngnathoides biaculeatus (alligator pipefish) (Eukaryotes > Animals > Fishes > other Teleostei)
The steps and any description are KEGG's general ones. This genome's genes are matched to them by orthology.

Reaction sequence 1
1) Glycine => 5-Aminolevulinate. Succinyl-CoA + Glycine <=> 5-Aminolevulinate + CoA + CO2 (R00830, EC 2.3.1.37). Catalysed by 5-aminolevulinate synthase: alas1 (133507948), alas2 (133508516).
2) 5-Aminolevulinate => Porphobilinogen. 2 5-Aminolevulinate <=> Porphobilinogen + 2 H2O (R00036, EC 4.2.1.24). Catalysed by porphobilinogen synthase: alad (133515241).
3) Porphobilinogen => Hydroxymethylbilane. 4 Porphobilinogen + H2O <=> Hydroxymethylbilane + 4 Ammonia (R00084, EC 2.5.1.61). Catalysed by hydroxymethylbilane synthase: 133505328.
4) Hydroxymethylbilane => Uroporphyrinogen III. Hydroxymethylbilane <=> Uroporphyrinogen III + H2O (R03165, EC 4.2.1.75). Catalysed by uroporphyrinogen-III synthase: uros (133495242).
5) Uroporphyrinogen III => Coproporphyrinogen III. Uroporphyrinogen III <=> Coproporphyrinogen III + 4 CO2 (R03197, EC 4.1.1.37). Catalysed by uroporphyrinogen decarboxylase: urod (133510901).
6) Coproporphyrinogen III => Protoporphyrinogen IX. Coproporphyrinogen III + Oxygen <=> Protoporphyrinogen IX + 2 CO2 + 2 H2O (R03220, EC 1.3.3.3). Catalysed by coproporphyrinogen III oxidase: cpox (133504047).
7) Protoporphyrinogen IX => Protoporphyrin. Protoporphyrinogen IX + 3 Oxygen <=> Protoporphyrin + 3 Hydrogen peroxide (R03222, EC 1.3.3.4). Catalysed by protoporphyrinogen/coproporphyrinogen III oxidase: ppox (133500260).
8) Protoporphyrin => Heme. Protoporphyrin + Fe2+ <=> Heme + 2 H+ (R00310, EC 4.98.1.1). Catalysed by protoporphyrin/coproporphyrin ferrochelatase: fech (133491086).

Reaction sequence 2 (genes listed for only part of it)
1) L-Glutamyl-tRNA(Glu) => (S)-4-Amino-5-oxopentanoate. Reaction R04109. No gene is listed for this step.
2) (S)-4-Amino-5-oxopentanoate => 5-Aminolevulinate. Reaction R02272. No gene is listed for this step.
3) 5-Aminolevulinate => Porphobilinogen. Reaction R00036 (alad), as in step 2 of reaction sequence 1.
4) Porphobilinogen => Hydroxymethylbilane. Reaction R00084 (133505328), as in step 3 of reaction sequence 1.
5) Hydroxymethylbilane => Uroporphyrinogen III. Reaction R03165 (uros), as in step 4 of reaction sequence 1.
6) Uroporphyrinogen III => Coproporphyrinogen III. Reaction R03197 (urod), as in step 5 of reaction sequence 1.
7) Coproporphyrinogen III => Coproporphyrin III. Coproporphyrinogen III + 3 Oxygen <=> Coproporphyrin III + 3 Hydrogen peroxide (R04178, EC 1.3.3.15). Catalysed by protoporphyrinogen/coproporphyrinogen III oxidase: ppox.
8) Coproporphyrin III => Fe-coproporphyrin III. Fe-coproporphyrin III + 2 H+ <=> Coproporphyrin III + Fe2+ (R11329, EC 4.99.1.9). Catalysed by protoporphyrin/coproporphyrin ferrochelatase: fech.
9) Fe-coproporphyrin III => Heme. Reaction R11522. No gene is listed for this step.

Further reactions
L-Glutamate => L-Glutamyl-tRNA(Glu). tRNA(Glu) + L-Glutamate + ATP <=> L-Glutamyl-tRNA(Glu) + Diphosphate + AMP (R05578, EC 6.1.1.17). Catalysed by glutamyl-tRNA synthetase: ears2 (133505951); bifunctional glutamyl/prolyl-tRNA synthetase: eprs1 (133498229).
Cob(II)yrinate a,c diamide => Adenosyl cobyrinate a,c diamide. 2 ATP + 2 Cob(II)yrinate a,c diamide + [Reduced NADPH---hemoprotein reductase] <=> 2 Triphosphate + 2 Adenosyl cobyrinate a,c diamide + [Oxidized NADPH---hemoprotein reductase] (R12184, EC 2.5.1.17). Catalysed by cob(I)alamin adenosyltransferase: mmab (133499084).
Cob(I)yrinate a,c diamide => Adenosyl cobyrinate a,c diamide. Cob(I)yrinate a,c diamide + ATP <=> Adenosyl cobyrinate a,c diamide + Triphosphate (R05220, EC 2.5.1.17). Catalysed by cob(I)alamin adenosyltransferase: mmab.
Uroporphyrinogen I => Coproporphyrinogen I. Uroporphyrinogen I <=> Coproporphyrinogen I + 4 CO2 (R04972, EC 4.1.1.37). Catalysed by uroporphyrinogen decarboxylase: urod.
Heme <=> Biliverdin + Fe2+. Heme + 3 [Reduced NADPH---hemoprotein reductase] + 3 Oxygen <=> Biliverdin + CO + Fe2+ + 3 [Oxidized NADPH---hemoprotein reductase] + 3 H2O (R00311, EC 1.14.14.18). Catalysed by heme oxygenase 2: hmox2b (133515059).
Fe2+ => Fe3+. Oxygen + 4 Fe2+ + 4 H+ <=> 4 Fe3+ + 2 H2O (R00078, EC 1.16.3.1). Catalysed by ferritin heavy chain: zgc:56095 (133495609), fth1a (133498540), 133501709, 133513934, 133514504; ceruloplasmin: cp (133503858); hephaestin: hephl1b (133491818); frataxin: fxn (133499224).
Biliverdin => Bilirubin. Bilirubin + NAD+ <=> Biliverdin + NADH + H+ (R02391, EC 1.3.1.24). Catalysed by biliverdin reductase: blvra (133511069); biliverdin reductase / flavin reductase: blvrb (133504585).
Bilirubin => Bilirubin beta-diglucuronide. 2 UDP-glucuronate + Bilirubin <=> 2 UDP + Bilirubin beta-diglucuronide (R02389, EC 2.4.1.17). Catalysed by glucuronosyltransferase: 133491599, ugt5g1 (133494460), 133498130, 133498131, 133498132, 133498940, 133499688, 133502742, 133510491, 133512112, 133512272.
Bilirubin beta-diglucuronide => D-Urobilinogen. Bilirubin beta-diglucuronide + 2 H2O + 3 Reduced acceptor <=> D-Urobilinogen + 2 D-Glucuronate + 3 Acceptor (R04979, EC 3.2.1.31). Catalysed by beta-glucuronidase: gusb (133491513).
Biliverdin => Bilirubin. Bilirubin + NADP+ <=> Biliverdin + NADPH + H+ (R02393, EC 1.3.1.24). Catalysed by biliverdin reductase: blvra; biliverdin reductase / flavin reductase: blvrb.
Heme => Cytochrome c. Cytochrome c <=> Apocytochrome c + Heme (R02480, EC 4.4.1.17). Catalysed by cytochrome c heme-lyase: 133492637.
Heme => Heme O. Heme + H2O + trans,trans-Farnesyl diphosphate <=> Heme O + Diphosphate (R07411, EC 2.5.1.141). Catalysed by heme o synthase: cox10 (133495137).
Heme O => Heme A. Heme O + H2O + 2 Acceptor <=> Heme A + 2 Reduced acceptor (R07412, EC 1.17.99.9). Catalysed by heme a synthase: cox15 (133509516).
Cob(I)alamin => Cobamide coenzyme. ATP + Cob(I)alamin <=> Triphosphate + Cobamide coenzyme (R01492, EC 2.5.1.17). Catalysed by cob(I)alamin adenosyltransferase: mmab.
Cobinamide => Adenosyl cobinamide. ATP + Cobinamide <=> Triphosphate + Adenosyl cobinamide (R07268, EC 2.5.1.17). Catalysed by cob(I)alamin adenosyltransferase: mmab.

This pathway is Porphyrin metabolism - Syngnathoides biaculeatus (alligator pipefish).
KEGG pathway sbia00860
Class: Metabolism > Metabolism of cofactors and vitamins

Modules complete in this genome
Heme biosynthesis, animals and fungi, glycine => heme (M00868)
